Organism: Zostera marina
Source: MapMan bin assignment (PLAZA 5.0)

Genes assigned to this bin (2):
- Zosma01g31680
- Zosma03g13700

MapMan bin: Cell cycle organisation > mitosis and meiosis > chromosome segregation > kinetochore proteins > NDC80 outer kinetochore complex > component SPC25
Identifier: 13.3.2.3.2.3
Parent bin: Cell cycle organisation > mitosis and meiosis > chromosome segregation > kinetochore proteins > NDC80 outer kinetochore complex
